One subsystem of Path2Models BMID000000140260, a genome-scale metabolic model of Novosphingobium sp. PP1Y: 14 reactions and 24 genes.
The model assigns no subsystems; reactions are grouped by the KEGG pathway of their KEGG reaction, so a group may be only a fragment of its pathway. Arrows are two-way because the pipeline did not curate directions.

1. ATP:FMN adenylyltransferase, EC 2.7.7.2
   H(+) + ATP + flavin mononucleotide <=> diphosphate(3-) + FAD  (intracellular)
   Genes: PP1Y_AT683 or MetaCyc_GJD2_70_MONOMER

2. GTP 7,8-8,9-dihydrolase (diphosphate-forming), EC 3.5.4.25
   3 H2O + GTP <=> 2 H(+) + diphosphate(3-) + formate + 2,5-diamino-4-hydroxy-6-(5-phosphonatoribosylamino)pyrimidine(3-)  (intracellular)
   Genes: PP1Y_AT25005 or PP1Y_AT9066 or MetaCyc_GJD2_474_MONOMER or MetaCyc_GJD2_2564_MONOMER or MetaCyc_GJD2_882_MONOMER

3. 2,5-Diamino-6-hydroxy-4-(5-phosphoribosylamino)-pyrimidine 2-aminohydrolase, EC 3.5.4.26
   H(+) + H2O + 2,5-diamino-4-hydroxy-6-(5-phosphonatoribosylamino)pyrimidine(3-) <=> NH4(+) + 5-amino-6-(5-phospho-D-ribosylamino)uracil  (intracellular)
   Genes: PP1Y_AT12035 or MetaCyc_GJD2_1156_MONOMER

4. 5-amino-6-(5-phosphoribitylamino)uracil:NADP+ 1'-oxidoreductase, EC 1.1.1.193
   H(+) + 5-amino-6-(5-phospho-D-ribosylamino)uracil + NADPH <=> 5-amino-6-(5-phospho-D-ribitylamino)uracil + NADP(+)  (intracellular)
   Genes: PP1Y_AT12035 or MetaCyc_GJD2_1156_MONOMER

5. R07280, EC 3.1.3.-
   5-amino-6-(D-ribitylamino)uracil + phosphate <=> 5-amino-6-(5-phospho-D-ribitylamino)uracil + H2O  (intracellular)

6. FMNH2:NADP+ oxidoreductase, EC 1.5.1.-, 1.5.1.29, 1.5.1.38, 1.5.1.39
   2 H(+) + flavin mononucleotide + NADPH <=> FMNH2 + NADP(+)  (intracellular)
   Genes: PP1Y_Mpl3132 or MetaCyc_GJD2_3784_MONOMER or MetaCyc_GJD2_1403_MONOMER or MetaCyc_GJD2_3356_MONOMER

7. R09083, EC 1.14.99.40
   5,6-dimethylbenzimidazole + H2O + D-erythrose 4-phosphate(2-) <=> FMNH2 + dioxygen  (intracellular)
   Genes: PP1Y_AT19897

8. FMNH2:NAD+ oxidoreductase, EC 1.5.1.-, 1.5.1.29, 1.5.1.39, 1.5.1.41, 1.5.1.42
   2 H(+) + NADH(2-) + flavin mononucleotide <=> FMNH2 + NAD(+)  (intracellular)
   Genes: PP1Y_Mpl3132 or MetaCyc_GJD2_3827_MONOMER or MetaCyc_GJD2_3840_MONOMER or MetaCyc_GJD2_4098_MONOMER or MetaCyc_GJD2_4281_MONOMER or MetaCyc_GJD2_2836_MONOMER

9. D-ribulose 5-phosphate formate-lyase (L-3,4-dihydroxybutan-2-one 4-phosphate-forming), EC 4.1.99.12
   H(+) + 1-deoxy-L-glycero-tetrulose 4-phosphate + formate <=> D-ribulose 5-phosphate(2-)  (intracellular)
   Genes: PP1Y_AT25005 or PP1Y_AT9066 or MetaCyc_GJD2_2366_MONOMER

10. ATP:riboflavin 5'-phosphotransferase, EC 2.7.1.26
   H(+) + flavin mononucleotide + ADP <=> riboflavin + ATP  (intracellular)
   Genes: PP1Y_AT683 or MetaCyc_GJD2_70_MONOMER

11. 6,7-Dimethyl-8-(1-D-ribityl)lumazine:6,7-dimethyl-8-(1-D-ribityl)lumazine 2,3-butanediyltransferase, EC 2.5.1.9
   H(+) + riboflavin + 5-amino-6-(D-ribitylamino)uracil <=> H(+) + 2 6,7-dimethyl-8-(1-D-ribityl)lumazine  (intracellular)
   Genes: PP1Y_AT12030 or MetaCyc_GJD2_2365_MONOMER or MetaCyc_GJD2_1155_MONOMER

12. 5-amino-6-(D-ribitylamino)uracil butanedionetransferase, EC 2.5.1.78, 2.5.1.9
   H(+) + 6,7-dimethyl-8-(1-D-ribityl)lumazine + 2 H2O + phosphate <=> H(+) + 1-deoxy-L-glycero-tetrulose 4-phosphate + 5-amino-6-(D-ribitylamino)uracil  (intracellular)
   Genes: PP1Y_AT25002 or MetaCyc_GJD2_2365_MONOMER

13. CTP:riboflavin 5'-phosphotransferase, EC 2.7.1.161
   H(+) + CDP + flavin mononucleotide <=> riboflavin + CTP(3-)  (intracellular)
   Genes: PP1Y_AT683

14. GTP 8,9-hydrolase (phosphate-forming), EC 3.5.4.29
   3 H2O + GTP <=> 2 H(+) + 2-amino-5-formylamino-6-(1-D-ribosylamino)pyrimidin-4(3H)-one 5'-phosphate + 2 phosphate  (intracellular)
   Genes: MetaCyc_GJD2_474_MONOMER or MetaCyc_GJD2_2564_MONOMER

Genes: PP1Y_AT25005, PP1Y_AT9066, MetaCyc_GJD2_2366_MONOMER, PP1Y_AT683, MetaCyc_GJD2_70_MONOMER, MetaCyc_GJD2_474_MONOMER, MetaCyc_GJD2_2564_MONOMER, MetaCyc_GJD2_882_MONOMER, PP1Y_AT12035, MetaCyc_GJD2_1156_MONOMER, PP1Y_AT25002, MetaCyc_GJD2_2365_MONOMER, PP1Y_AT12030, MetaCyc_GJD2_1155_MONOMER, PP1Y_Mpl3132, MetaCyc_GJD2_3784_MONOMER, MetaCyc_GJD2_1403_MONOMER, MetaCyc_GJD2_3356_MONOMER, PP1Y_AT19897, MetaCyc_GJD2_3827_MONOMER, MetaCyc_GJD2_3840_MONOMER, MetaCyc_GJD2_4098_MONOMER, MetaCyc_GJD2_4281_MONOMER, MetaCyc_GJD2_2836_MONOMER

Subsystem: Riboflavin metabolism